Organism: Aliarcobacter butzleri RM4018, genome GCF_000014025.1 (Campylobacterota); 3 of 6 orthologous groups of one pathway present.

- ChiX, Type X secretion system peptidoglycan hydrolase component ChiX (COG6078): ABU_RS08075 (WP_012147599.1, 250 aa)
- LydA, LydA family holin, phage or type X secretion system component (COG6081): ABU_RS08325 (WP_012147642.1, 105 aa)
- ZliS, Type X secretion system component, combines lysozyme-like N-acetylmuramidase GH108 and peptidoglycan hydrolase domains (COG3926): ABU_RS08425 (WP_012147661.1, 196 aa)
Not found in this genome: ChiW (COG6077), ChiY (COG6079), ChiZ (COG6080)

Pathway or system: Type X secretion system.
